Phytohormone action > signalling peptides > NCRP (non-cysteine-rich-peptide) category > phytosulfokine activity > pythosulfokine precursor polypeptide (PSK)
Asparagus officinalis, MapMan bin assignment (PLAZA 5.0)

Identifier: 11.10.1.2.1
Parent bin: Phytohormone action > signalling peptides > NCRP (non-cysteine-rich-peptide) category > phytosulfokine activity

Genes assigned to this bin (3):
- evm.TU.AsparagusV1_02.873.V1.1
- evm.TU.AsparagusV1_03.788.V1.1
- evm.TU.AsparagusV1_07.3060.V1.1
